Organism: Lotus japonicus
Source: MapMan bin assignment (MapMan store resource 543)

Genes assigned to this bin (1):
- lotjagi4g1v0460300

MapMan bin: Cell division > plastid division > plastidic peptidoglycan system > GlcNAc:UDP-N-acetylmuramic acid pentapeptide-PP-undecaprenol formation > enzyme MurG
Identifier: 13.5.5.3.2
Parent bin: Cell division > plastid division > plastidic peptidoglycan system > GlcNAc:UDP-N-acetylmuramic acid pentapeptide-PP-undecaprenol formation
